Mismatch repair - Acholeplasma laidlawii
KEGG pathway acl03430
Organism: Acholeplasma laidlawii (Prokaryotes > Bacteria > Mycoplasmatota > Acholeplasma)
The steps and any description are KEGG's general ones. This genome's genes are matched to them by orthology.
Class: Genetic Information Processing > Replication and repair

Genes
* mutS (ACL_0883): DNA mismatch repair protein [K03555]
* mutS2 (ACL_0814): DNA mismatch repair protein MutS2 [K07456]
* mutL (ACL_0882): DNA mismatch repair protein [K03572]
* ACL_1069: REP family DNA helicase [K03657; EC 5.6.2.4]
* ACL_1349: DNA helicase, UvrD/REP type [K03657; EC 5.6.2.4]
* uvrD (ACL_1351): DNA helicase II [K03657; EC 5.6.2.4]
* xseA (ACL_0476): exodeoxyribonuclease VII large subunit [K03601; EC 3.1.11.6]
* xseB (ACL_0477): exodeoxyribonuclease VII small subunit [K03602; EC 3.1.11.6]
* ACL_0194: single-strand DNA-binding protein [K03111]
* ACL_0694: single-strand DNA-binding protein [K03111]
* dnaE (ACL_0236): DNA polymerase III alpha subunit [K02337; EC 2.7.7.7]
* polC (ACL_0247): DNA polymerase III alpha subunit [K03763; EC 2.7.7.7]
* dnaX (ACL_1402): DNA polymerase III, gamma and tau subunit [K02343; EC 2.7.7.7]
* holA (ACL_0894): DNA polymerase III, delta subunit [K02340; EC 2.7.7.7]
* holB (ACL_0128): DNA polymerase III, delta prime subunit [K02341; EC 2.7.7.7]
* dnaQ (ACL_0893): DNA polymerase III, epsilon subunit [K02342; EC 2.7.7.7]
* ligA (ACL_1348): DNA ligase, NAD-dependent [K01972; EC 6.5.1.2]
* ACL_1084: DNA methylase, N6 adenine-specific [K06223; EC 2.1.1.72]
